Type IVB secretion/DNA transfer system in Lactococcus lactis sub lactis Il1403

Genome GCF_000006865.1 (Bacilli); 1 of 7 orthologous groups present.

- DotG, Type IVB secretion/DNA transfer system protein DotG/IcmE, contains pentapeptide repeats (COG1357): L_RS04010 (WP_010905546.1, 171 aa)
Not found in this genome: DotC (COG6034), DotD (COG6035), DotE (COG6036), DotF (COG6037), DotH (COG6038), DotN (COG6039)
